# Folate transport and metabolism - Phocaeicola vulgatus
KEGG pathway bvu04981
Organism: Phocaeicola vulgatus (Prokaryotes > Bacteria > Bacteroidota > Phocaeicola)
Genes are placed on KEGG's reference pathway by orthology. The organism may not use every step.
Class: Organismal Systems > Digestive system

[Genes]
  BVU_2623: putative 5-formyltetrahydrofolate cyclo-ligase [K01934; EC 6.3.3.2]
  BVU_1949: dihydrofolate reductase [K00287; EC 1.5.1.3]
  BVU_3341: serine hydroxymethyltransferase [K00600; EC 2.1.2.1]
  BVU_1950: putative thymidylate synthase B [K00560; EC 2.1.1.45]
  BVU_2528: 5-methyltetrahydrofolate-homocysteine methyltransferase [K00548; EC 2.1.1.13]
